UDP-N-acetyl-alpha-D-glucosamine biosynthesis in Ketogulonicigenium robustum

Class: Nucleotide-sugar biosynthesis. Proteins placed by automatic annotation (unreviewed entries).

Sub-pathway: UDP-N-acetyl-alpha-D-glucosamine from N-acetyl-alpha-D-glucosamine 1-phosphate
Step 1 of 1: UDP-N-acetylglucosamine diphosphorylase (EC 2.7.7.23); glucosamine-1-phosphate N-acetyltransferase (EC 2.3.1.157). Genes: glmU (BVG79_01893, A0A1W6P151)
  N-acetyl-alpha-D-glucosamine 1-phosphate + UTP + H(+) = UDP-N-acetyl-alpha-D-glucosamine + diphosphate [RHEA:13509]
  alpha-D-glucosamine 1-phosphate + acetyl-CoA = N-acetyl-alpha-D-glucosamine 1-phosphate + CoA + H(+) [RHEA:13725]
